A KEGG organism pathway
Organism: Gimesia algae (Prokaryotes > Bacteria > Planctomycetota > Gimesia)
The steps and any description are KEGG's general ones. This genome's genes are matched to them by orthology.
Only part of this genome's gene assignments is listed here.

[Reactions]
  L-Leucine <=> 4-Methyl-2-oxopentanoate. L-Leucine + 2-Oxoglutarate <=> 4-Methyl-2-oxopentanoate + L-Glutamate (R01090, EC 2.6.1.42). Catalysed by branched-chain amino acid aminotransferase: ilvE_1 (Pan161_02520), dat (Pan161_05480), ilvE_2 (Pan161_41430).
  Enzyme N6-(dihydrolipoyl)lysine => Enzyme N6-(lipoyl)lysine. Enzyme N6-(dihydrolipoyl)lysine + NAD+ <=> Enzyme N6-(lipoyl)lysine + NADH + H+ (R07618, EC 1.8.1.4). Catalysed by dihydrolipoyl dehydrogenase: lpdA (Pan161_37150), lpd_2 (Pan161_45410).
  Acetyl-CoA <=> Acetoacetyl-CoA. 2 Acetyl-CoA <=> CoA + Acetoacetyl-CoA (R00238, EC 2.3.1.9). Catalysed by acetyl-CoA C-acetyltransferase: thlA (Pan161_37510).
  (S)-Methylmalonate semialdehyde => Methylmalonate. (S)-Methylmalonate semialdehyde + NAD+ + H2O <=> Methylmalonate + NADH + H+ (R03869, EC 1.2.1.3). Catalysed by aldehyde dehydrogenase (NAD+): puuC_1 (Pan161_32600), feaB (Pan161_40030).
  L-Valine <=> 3-Methyl-2-oxobutanoic acid. L-Valine + 2-Oxoglutarate <=> 3-Methyl-2-oxobutanoic acid + L-Glutamate (R01214, EC 2.6.1.42). Catalysed by branched-chain amino acid aminotransferase: ilvE_1, dat, ilvE_2.
  L-Isoleucine <=> (S)-3-Methyl-2-oxopentanoic acid. L-Isoleucine + 2-Oxoglutarate <=> (S)-3-Methyl-2-oxopentanoic acid + L-Glutamate (R02199, EC 2.6.1.42). Catalysed by branched-chain amino acid aminotransferase: ilvE_1, dat, ilvE_2.

This pathway is Valine, leucine and isoleucine degradation - Gimesia algae.
KEGG pathway gax00280
Class: Metabolism > Amino acid metabolism
